A KEGG organism pathway
Organism: Frigidibacter mobilis (Prokaryotes > Bacteria > Alphaproteobacteria > Frigidibacter)
Projected from a reference pathway through KEGG orthologs, so not all of it need apply to this organism.

[Reaction sequence 1]
1. L-Serine => O-Acetyl-L-serine. L-Serine + Acetyl-CoA <=> O-Acetyl-L-serine + CoA (R00586, EC 2.3.1.30). Catalysed by serine O-acetyltransferase: AKL17_2661.
2. O-Acetyl-L-serine + Hydrogen sulfide => L-Cysteine. O-Acetyl-L-serine + Hydrogen sulfide <=> L-Cysteine + Acetate (R00897, EC 2.5.1.47). Catalysed by cysteine synthase: AKL17_2020, AKL17_0092.

[Reaction sequence 2 (genes listed for only part of it)]
1. Sulfate <=> Adenylyl sulfate. ATP + Sulfate <=> Diphosphate + Adenylyl sulfate (R00529, EC 2.7.7.4). Catalysed by sulfate adenylyltransferase: AKL17_0963.
2. Adenylyl sulfate => 3'-Phosphoadenylyl sulfate. Reaction R00509. No gene is listed for this step.
3. 3'-Phosphoadenylyl sulfate => Sulfite. Thioredoxin + 3'-Phosphoadenylyl sulfate <=> Thioredoxin disulfide + Sulfite + Adenosine 3',5'-bisphosphate (R02021, EC 1.8.4.8). Catalysed by phosphoadenosine phosphosulfate reductase: AKL17_1755.
4. Sulfite <=> Hydrogen sulfide. Hydrogen sulfide + 3 NADP+ + 3 H2O <=> Sulfite + 3 NADPH + 3 H+ (R00858, EC 1.8.1.2). Catalysed by sulfite reductase (NADPH) flavoprotein alpha-component: AKL17_4110; sulfite reductase (NADPH) hemoprotein beta-component: AKL17_1756.

[Reaction sequence 3 (genes listed for only part of it)]
1. S,S-Dimethyl-beta-propiothetin => 3-(Methylthio)propanoate. Reaction R10333. No gene is listed for this step.
2. 3-(Methylthio)propanoate => 3-(Methylthio)propanoyl-CoA. ATP + 3-(Methylthio)propanoate + CoA <=> AMP + Diphosphate + 3-(Methylthio)propanoyl-CoA (R10820, EC 6.2.1.44). Catalysed by 3-(methylthio)propionyl---CoA ligase: AKL17_4355, AKL17_3433.
3. 3-(Methylthio)propanoyl-CoA => 3-(Methylthio)acryloyl-CoA. 3-(Methylthio)propanoyl-CoA + Acceptor <=> 3-(Methylthio)acryloyl-CoA + Reduced acceptor (R11130, EC 1.3.99.41). Catalysed by 3-(methylsulfanyl)propanoyl-CoA dehydrogenase: AKL17_3423, AKL17_0142.
4. 3-(Methylthio)acryloyl-CoA => Methanethiol + Acetaldehyde. Reaction R10936. No gene is listed for this step.

[Further reactions]
- Thiosulfate => Sulfate. Thiosulfate + 5 H2O + 8 Ferricytochrome c <=> 2 Sulfate + 8 Ferrocytochrome c + 10 H+ (R10151). Catalysed by L-cysteine S-thiosulfotransferase: AKL17_3172; L-cysteine S-thiosulfotransferase: AKL17_3175; S-sulfosulfanyl-L-cysteine sulfohydrolase: AKL17_3171; sulfane dehydrogenase subunit SoxC: AKL17_3170; sulfur-oxidizing protein SoxY: AKL17_3174; sulfur-oxidizing protein SoxZ: AKL17_3173; S-disulfanyl-L-cysteine oxidoreductase SoxD: AKL17_3169.
- Hydrogen sulfide => Sulfur. Hydrogen sulfide + 2 Ferricytochrome c <=> Sulfur + 2 Ferrocytochrome c + 2 H+ (R09499, EC 1.8.2.3). Catalysed by sulfide dehydrogenase [flavocytochrome c] flavoprotein chain: AKL17_3167.
- 3'-Phosphoadenylyl sulfate => Adenylyl sulfate. 3'-Phosphoadenylyl sulfate + H2O <=> Adenylyl sulfate + Orthophosphate (R00508, EC 3.1.3.7). Catalysed by 3'(2'), 5'-bisphosphate nucleotidase: AKL17_4311.
- O-Succinyl-L-homoserine + Hydrogen sulfide => Succinate + L-Homocysteine. O-Succinyl-L-homoserine + Hydrogen sulfide <=> L-Homocysteine + Succinate (R01288, EC 2.5.1.48, 2.5.1.-). Catalysed by cystathionine gamma-synthase: AKL17_0019; O-succinylhomoserine sulfhydrylase: AKL17_2714.
- Hydrogen sulfide => Polysulfide. n Hydrogen sulfide + n Quinone <=> Polysulfide + n Hydroquinone (R10152, EC 1.8.5.4). Catalysed by sulfide:quinone oxidoreductase: AKL17_3981, AKL17_2475.
- Thiosulfate => Sulfite. Thiosulfate + Cyanide ion <=> Sulfite + Thiocyanate (R01931, EC 2.8.1.1). Catalysed by thiosulfate/3-mercaptopyruvate sulfurtransferase: AKL17_2912, AKL17_0339.
- L-Homoserine => O-Succinyl-L-homoserine. Succinyl-CoA + L-Homoserine <=> CoA + O-Succinyl-L-homoserine (R01777, EC 2.3.1.46). Catalysed by homoserine O-acetyltransferase/O-succinyltransferase: AKL17_1059; homoserine O-succinyltransferase/O-acetyltransferase: AKL17_2458.

[Other genes on the map]
- AKL17_2906: sulfate/thiosulfate ABC transporter periplasmic sulfate/thiosulfate-binding protein [K23163]
- AKL17_2907: sulfate ABC transporter permease CysT [K02046]
- AKL17_2908: sulfate ABC transporter permease CysW [K02047]
- AKL17_2909: sulfate ABC transporter ATP-binding protein CysA [K02045; EC 7.3.2.3]

Name of this pathway: Sulfur metabolism - Frigidibacter mobilis
KEGG pathway daa00920
Class: Metabolism > Energy metabolism

[Modules complete in this genome]
- Cysteine biosynthesis, serine => cysteine (M00021)
- Sulfur oxidation, SOX system, thiosulfate => sulfate (M00595)
